Organism: Homo sapiens
Evidence: text mining, prediction, high-throughput screens or automatic expansion of pathway diagrams; not curated as such by hand

Text-mined or predicted regulation:
PITX2 (Pituitary homeobox 2) induces transcription of [this gene product] [ExTRI; PMID 9736641]
RUNX1 (Runt-related transcription factor 1) regulates transcription of [this gene product] [PAZAR, DoRothEA confidence D; PMID 20019798]
TP53 (Cellular tumor antigen p53) induces transcription of [this gene product] [ExTRI; PMID 22074401]
ZNF263 (Zinc finger protein 263) regulates transcription of [this gene product] [PAZAR, DoRothEA confidence D; PMID 19887448]
Transcription factors without a cited paper, each regulates transcription of [this gene product]: CEBPA, CTCF, E2F4, ESR1, ETS1, FOS, HNF4A, SOX2, STAT1, TFAP2C, VDR [PAZAR, DoRothEA confidence D]; DUX4, GATA1, HMBOX1, IKZF1, KMT2A, MEIS1, NCOA3 [ReMap, DoRothEA confidence D]; FOXA1, GATA2, GATA3, SPI1, TAL1 [PAZAR, ReMap, DoRothEA confidence B]

Target: GNAQ
Identifier: P50148
Protein name: Guanine nucleotide-binding protein G(q) subunit alpha